A KEGG organism pathway
Organism: Arvicola amphibius (Eurasian water vole) (Eukaryotes > Animals > Mammals > Rodents)
Derived from the reference map by orthology, which does not show that the pathway is active here.

[Interactions and regulation (reference wiring, genes placed by orthology)]
* Dopamine activates Drd2, Drd1, Drd5 and Drd3/Drd4.
* Drd2 indirectly inhibits Th.
* Drd5 activates 119812597 [GNAQ] and Gnas/Gnal/119814944 [GNAS].
* Gnas/Gnal/119814944 [GNAS] activates Adcy5.
* Adcy5 activates 3',5'-Cyclic AMP.
* 3',5'-Cyclic AMP activates Prkacb/Prkaca.
* Prkacb/Prkaca activates Creb1 group (Creb1, Atf2, Atf4, Creb3l4, Creb3l2, Creb3l1, Creb3l3, Creb3, Creb5, Atf6b), Ppp1r1b, Cacna1c/Cacna1d, Grin2a/Grin2b and Gria1 group (Gria1, Gria2, Gria3, Gria4) by phosphorylation.
* Prkacb/Prkaca indirectly activates Mapk11 group (Mapk11, Mapk12, Mapk13, Mapk14, Mapk9, Mapk10, Mapk8).
* Prkacb/Prkaca inhibits 119818474 [SCN1A] by phosphorylation.
* Mapk11 group activates Fos.
* Ppp1r1b inhibits Ppp1ca group (Ppp1ca, Ppp1cb, Ppp1cc, 119804974 [PPP1C]).
* Ppp1ca group inhibits Cacna1c/Cacna1d, Grin2a/Grin2b and Gria1 group by dephosphorylation.
* 119812597 [GNAQ] activates Plcb2 group (Plcb2, Plcb1, Plcb4, Plcb3).
* Plcb2 group activates D-myo-Inositol 1,4,5-trisphosphate and Diacylglycerol.
* D-myo-Inositol 1,4,5-trisphosphate activates Itpr1/Itpr2/Itpr3.
* Diacylglycerol activates Prkca/Prkcb/Prkcg.
* Prkca/Prkcb/Prkcg activates Fos.
* Drd1 activates 119812597 [GNAQ] and Gnas/Gnal/119814944 [GNAS].
* Drd1 binds Caly.
* Drd2 activates Slc6a3.
* Drd2 activates Gnai3 group (Gnai3, Gnai1, Gnai2, Gnao1, Gnb1, Gnb2, Gnb3, Gnb4, Gnb5, Gng2, Gng3, Gng4, Gng5, Gng7, Gng8, Gng10, Gng11, Gng14, Gng12, Gng13, Gngt1, Gngt2, 119804038 [GNAI], 119811057 [GNG5], 119816264 [GNG5], 119827664 [GNG5], 119826883 [GNG11]) and the complex of Arrb1/Arrb2 + Ppp2cb group (Ppp2cb, Ppp2ca, Ppp2r1b, Ppp2r1a, Ppp2r2a, Ppp2r2d, Ppp2r2b, Ppp2r2c, Ppp2r3a, Ppp2r3c, Ppp2r3b, Ppp2r5c, Ppp2r5e, Ppp2r5d, Ppp2r5b, Ppp2r5a).
* Gnai3 group activates Kcnj3 group (Kcnj3, Kcnj6, Kcnj9, Kcnj5) and Plcb2 group.
* Gnai3 group inhibits Cacna1a/Cacna1b, 119818474 [SCN1A] and Adcy5.
* Drd3/Drd4 activates Gnai3 group.
* Calcium cation activates Calm2 group (Calm2, Calml4, Calml3, Calm1, Calm3, 119809106 [CALM], 119815477 [CALM], 119817552 [CALM]), Prkca/Prkcb/Prkcg and Creb1 group.
* Calm2 group activates Ppp3cb/Ppp3cc/Ppp3ca and Camk2g group (Camk2g, Camk2d, Camk2b, Camk2a).
* Ppp3cb/Ppp3cc/Ppp3ca inhibits Ppp1r1b and Cacna1c/Cacna1d by dephosphorylation.
* Ppp2cb group inhibits Akt1/Akt2/Akt3 by dephosphorylation.
* Akt1/Akt2/Akt3 inhibits Gsk3a/Gsk3b by phosphorylation.
* Gsk3a/Gsk3b indirectly inhibits Grin2a/Grin2b and the complex of Kif5a/Kif5b/Kif5c + Gria1 group.
* Gsk3a/Gsk3b indirectly activates the complex of Clock + Bmal1.

[Genes]
* Maob (119804577): amine oxidase [flavin-containing] B [K00274; EC 1.4.3.4]
* Maoa (119804656): LOW QUALITY PROTEIN: amine oxidase [flavin-containing] A [K00274; EC 1.4.3.4]
* Th (119826306): tyrosine 3-monooxygenase [K00501; EC 1.14.16.2]
* 119803950: LOW QUALITY PROTEIN: catechol O-methyltransferase-like [K00545; EC 2.1.1.6]
* Tomt (119808131): transmembrane O-methyltransferase isoform X1 [K00545; EC 2.1.1.6]
* Comt (119824435): catechol O-methyltransferase isoform X1 [K00545; EC 2.1.1.6]
* Ddc (119810070): aromatic-L-amino-acid decarboxylase isoform X1 [K01593; EC 4.1.1.28, 4.1.1.105]
* Calm2 (119808332): calmodulin-2 [K02183]
* Calml4 (119808754): calmodulin-like protein 4 [K02183]
* 119809106: calmodulin-1 [K02183]
* 119815477: calmodulin-1 [K02183]
* Calml3 (119817551): calmodulin-like protein 3 [K02183]
* 119817552: calmodulin-4-like [K02183]
* Calm1 (119818370): calmodulin-1 [K02183]
* Calm3 (119821021): calmodulin-3 [K02183]
* Clock (119827642): circadian locomoter output cycles protein kaput isoform X1 [K02223; EC 2.3.1.48]
* Bmal1 (119814924): aryl hydrocarbon receptor nuclear translocator-like protein 1 [K02296]
* Prkca (119812144): protein kinase C alpha type [K02677; EC 2.7.11.13]
* Gsk3b (119824224): LOW QUALITY PROTEIN: glycogen synthase kinase-3 beta [K03083; EC 2.7.11.26]
* Ppp2r1b (119810133): serine/threonine-protein phosphatase 2A 65 kDa regulatory subunit A beta isoform isoform X1 [K03456]
* Ppp2r1a (119820863): serine/threonine-protein phosphatase 2A 65 kDa regulatory subunit A alpha isoform [K03456]
* Drd1 (119818024): D(1A) dopamine receptor [K04144]
* Drd2 (119810116): dopamine receptor D2 [K04145]
* Drd3 (119825223): dopamine receptor D3 [K04146]
* Drd4 (119805682): dopamine receptor D4 [K04147]
* Cacna1a (119801772): LOW QUALITY PROTEIN: voltage-dependent P/Q-type calcium channel subunit alpha-1A [K04344]
* Prkacb (119800975): LOW QUALITY PROTEIN: cAMP-dependent protein kinase catalytic subunit beta [K04345; EC 2.7.11.11]
* Prkaca (119802004): cAMP-dependent protein kinase catalytic subunit alpha [K04345; EC 2.7.11.11]
* Gng14 (119801689): LOW QUALITY PROTEIN: putative guanine nucleotide-binding protein G(I)/G(S)/G(O) subunit gamma-14 [K04347]
* Gng12 (119807698): guanine nucleotide-binding protein G(I)/G(S)/G(O) subunit gamma-12 [K04347]
* Ppp3cb (119800012): serine/threonine-protein phosphatase 2B catalytic subunit beta isoform isoform X1 [K04348; EC 3.1.3.16]
* Ppp3cc (119800123): serine/threonine-protein phosphatase 2B catalytic subunit gamma isoform isoform X1 [K04348; EC 3.1.3.16]
* Ppp3ca (119800939): serine/threonine-protein phosphatase 2B catalytic subunit alpha isoform [K04348; EC 3.1.3.16]
* Ppp2r2a (119799986): serine/threonine-protein phosphatase 2A 55 kDa regulatory subunit B alpha isoform isoform X1 [K04354]
* Ppp2r2d (119803585): serine/threonine-protein phosphatase 2A 55 kDa regulatory subunit B delta isoform isoform X1 [K04354]
* Ppp2r2b (119814870): serine/threonine-protein phosphatase 2A 55 kDa regulatory subunit B beta isoform [K04354]
* Ppp2r2c (119823069): protein phosphatase 2, regulatory subunit B, gamma [K04354]
* Atf4 (119822546): cyclic AMP-dependent transcription factor ATF-4 [K04374]
* Fos (119819161): proto-oncogene c-Fos [K04379]
* Ppp2cb (119811275): serine/threonine-protein phosphatase 2A catalytic subunit beta isoform [K04382; EC 3.1.3.16]
* Ppp2ca (119812170): serine/threonine-protein phosphatase 2A catalytic subunit alpha isoform [K04382; EC 3.1.3.16]
* Arrb1 (119802788): beta-arrestin-1 [K04439]
* Arrb2 (119812847): beta-arrestin-2 isoform X1 [K04439]
* Mapk9 (119811270): LOW QUALITY PROTEIN: mitogen-activated protein kinase 9 [K04440; EC 2.7.11.24]
* Mapk10 (119813574): mitogen-activated protein kinase 10 [K04440; EC 2.7.11.24]
* Mapk8 (119827427): mitogen-activated protein kinase 8 isoform X1 [K04440; EC 2.7.11.24]
* Mapk11 (119822988): mitogen-activated protein kinase 11 [K04441; EC 2.7.11.24]
* Mapk12 (119823276): mitogen-activated protein kinase 12 [K04441; EC 2.7.11.24]
* Mapk13 (119823839): mitogen-activated protein kinase 13 isoform X1 [K04441; EC 2.7.11.24]
* Mapk14 (119823840): mitogen-activated protein kinase 14 isoform X1 [K04441; EC 2.7.11.24]
* Atf2 (119819075): cyclic AMP-dependent transcription factor ATF-2 isoform X1 [K04450]
* Akt1 (119818643): RAC-alpha serine/threonine-protein kinase isoform X1 [K04456; EC 2.7.11.1]
* Akt2 (119820487): RAC-beta serine/threonine-protein kinase [K04456; EC 2.7.11.1]
* Akt3 (119827246): RAC-gamma serine/threonine-protein kinase isoform X1 [K04456; EC 2.7.11.1]
* Camk2g (119800462): calcium/calmodulin-dependent protein kinase type II subunit gamma isoform X1 [K04515; EC 2.7.11.17]
* Camk2d (119800784): calcium/calmodulin-dependent protein kinase type II subunit delta isoform X1 [K04515; EC 2.7.11.17]
* Camk2b (119808786): calcium/calmodulin-dependent protein kinase type II subunit beta isoform X1 [K04515; EC 2.7.11.17]
* Camk2a (119814221): calcium/calmodulin-dependent protein kinase type II subunit alpha isoform X1 [K04515; EC 2.7.11.17]
* Gnao1 (119802270): guanine nucleotide-binding protein G(o) subunit alpha isoform X1 [K04534]
* Gnb1 (119816464): guanine nucleotide-binding protein G(I)/G(S)/G(T) subunit beta-1 [K04536]
* Gnb2 (119824505): guanine nucleotide-binding protein G(I)/G(S)/G(T) subunit beta-2 [K04537]
* Gnb4 (119826318): guanine nucleotide-binding protein subunit beta-4 isoform X1 [K04538]
* Gnb5 (119809908): guanine nucleotide-binding protein subunit beta-5 [K04539]
* Gng3 (119802568): LOW QUALITY PROTEIN: guanine nucleotide-binding protein G(I)/G(S)/G(O) subunit gamma-3 [K04540]
* Gng4 (119817037): guanine nucleotide-binding protein G(I)/G(S)/G(O) subunit gamma-4 [K04541]
* Gng5 (119800840): guanine nucleotide-binding protein G(I)/G(S)/G(O) subunit gamma-5 [K04542]
* 119811057: guanine nucleotide-binding protein G(I)/G(S)/G(O) subunit gamma-5-like [K04542]
* 119816264: guanine nucleotide-binding protein G(I)/G(S)/G(O) subunit gamma-5-like [K04542]
* 119827664: guanine nucleotide-binding protein G(I)/G(S)/G(O) subunit gamma-5-like [K04542]
* Gng7 (119819148): guanine nucleotide-binding protein G(I)/G(S)/G(O) subunit gamma-7 [K04543]
* Gng8 (119821677): guanine nucleotide-binding protein G(I)/G(S)/G(O) subunit gamma-8 [K04544]
* Gng10 (119825980): guanine nucleotide-binding protein G(I)/G(S)/G(O) subunit gamma-10 [K04545]
* Gng11 (119807595): guanine nucleotide-binding protein G(I)/G(S)/G(O) subunit gamma-11 [K04546]
* 119826883: guanine nucleotide-binding protein G(I)/G(S)/G(O) subunit gamma-11-like [K04546]
* Gng13 (119812877): guanine nucleotide-binding protein G(I)/G(S)/G(O) subunit gamma-13 [K04547]
* Gngt1 (119808263): guanine nucleotide-binding protein G(T) subunit gamma-T1 [K04548]
* Gngt2 (119812508): guanine nucleotide-binding protein G(I)/G(S)/G(O) subunit gamma-T2 [K04549]
* Gnai3 (119800621): guanine nucleotide-binding protein G(i) subunit alpha-3 [K04630]
* Gnai1 (119803872): guanine nucleotide-binding protein G(i) subunit alpha-1 isoform X1 [K04630]
* 119804038: guanine nucleotide-binding protein G(i) subunit alpha-2-like [K04630]
* Gnai2 (119809628): guanine nucleotide-binding protein G(i) subunit alpha-2 [K04630]
* Gnas (119814107): guanine nucleotide-binding protein G(s) subunit alpha isoforms XLas isoform X1 [K04632]
* 119814944: guanine nucleotide-binding protein G(s) subunit alpha [K04632]
* Gnal (119814407): guanine nucleotide-binding protein G(olf) subunit alpha isoform X1 [K04633]
* 119812597: guanine nucleotide-binding protein G(q) subunit alpha [K04634]
* 119818474: voltage-gated sodium channel type I alpha [K04833]
* Cacna1b (119818472): voltage-dependent N-type calcium channel subunit alpha-1B isoform X1 [K04849]
* Cacna1c (119806908): voltage-dependent L-type calcium channel subunit alpha-1C isoform X1 [K04850]
* Cacna1d (119828004): voltage-dependent L-type calcium channel subunit alpha-1D isoform X1 [K04851]
* Itpr1 (119806390): inositol 1,4,5-trisphosphate receptor type 1 isoform X1 [K04958]
* Itpr2 (119806213): LOW QUALITY PROTEIN: inositol 1,4,5-trisphosphate receptor type 2 [K04959]
* Itpr3 (119823109): inositol 1,4,5-trisphosphate receptor type 3 [K04960]
* Kcnj3 (119819537): G protein-activated inward rectifier potassium channel 1 [K04997]
* Kcnj5 (119810187): G protein-activated inward rectifier potassium channel 4 isoform X1 [K04999]
* Kcnj6 (119825382): G protein-activated inward rectifier potassium channel 2 [K05000]
* Kcnj9 (119827914): G protein-activated inward rectifier potassium channel 3 [K05002]
* Slc6a3 (119810258): sodium-dependent dopamine transporter [K05036]
* Gria1 (119811934): glutamate receptor 1 isoform X1 [K05197]
* Gria2 (119826282): glutamate receptor 2 isoform X1 [K05198]
* Gria3 (119804703): glutamate receptor 3 isoform X1 [K05199]
* Gria4 (119809558): LOW QUALITY PROTEIN: glutamate receptor 4 [K05200]
* Grin2a (119812911): glutamate receptor ionotropic, NMDA 2A isoform X1 [K05209]
* Grin2b (119806515): glutamate receptor ionotropic, NMDA 2B [K05210]
* Drd5 (119812920): D(1B) dopamine receptor [K05840]
* Plcb2 (119814344): 1-phosphatidylinositol 4,5-bisphosphate phosphodiesterase beta-2 isoform X1 [K05858; EC 3.1.4.11]
* Plcb1 (119814366): 1-phosphatidylinositol 4,5-bisphosphate phosphodiesterase beta-1 isoform X1 [K05858; EC 3.1.4.11]
* Plcb4 (119814933): 1-phosphatidylinositol 4,5-bisphosphate phosphodiesterase beta-4 [K05858; EC 3.1.4.11]
* Plcb3 (119824882): 1-phosphatidylinositol 4,5-bisphosphate phosphodiesterase beta-3 [K05858; EC 3.1.4.11]
* Creb1 (119820446): cyclic AMP-responsive element-binding protein 1 isoform X1 [K05870]
* Ppp1ca (119801984): serine/threonine-protein phosphatase PP1-alpha catalytic subunit [K06269; EC 3.1.3.16]
* 119804974: serine/threonine-protein phosphatase PP1-gamma catalytic subunit-like [K06269; EC 3.1.3.16]
* Ppp1cb (119807529): serine/threonine-protein phosphatase PP1-beta catalytic subunit [K06269; EC 3.1.3.16]
* Ppp1cc (119825387): serine/threonine-protein phosphatase PP1-gamma catalytic subunit [K06269; EC 3.1.3.16]
* Gnb3 (119806987): guanine nucleotide-binding protein G(I)/G(S)/G(T) subunit beta-3 isoform X1 [K07825]
* Gng2 (119800221): guanine nucleotide-binding protein G(I)/G(S)/G(O) subunit gamma-2 [K07826]
* Adcy5 (119824190): adenylate cyclase type 5 [K08045; EC 4.6.1.1]
* Slc18a2 (119811247): MFS transporter, DHA1 family, solute carrier family 18 (vesicular amine transporter), member A1/2 [K08155]
* Slc18a1 (119813163): MFS transporter, DHA1 family, solute carrier family 18 (vesicular amine transporter), member A1/2 [K08155]
* Gsk3a (119820586): glycogen synthase kinase 3 alpha [K08822; EC 2.7.11.26]
* Creb5 (119807891): cyclic AMP-responsive element-binding protein 5 [K09047]
* Creb3l4 (119801303): cyclic AMP-responsive element-binding protein 3-like protein 4 [K09048]
* Creb3l2 (119806715): cyclic AMP-responsive element-binding protein 3-like protein 2 isoform X1 [K09048]
* Creb3l1 (119814789): cyclic AMP-responsive element-binding protein 3-like protein 1 isoform X1 [K09048]
* Creb3l3 (119821362): cyclic AMP-responsive element-binding protein 3-like protein 3 [K09048]
* Creb3 (119826298): cyclic AMP-responsive element-binding protein 3 [K09048]
* Atf6b (119822471): cyclic AMP-dependent transcription factor ATF-6 beta isoform X1 [K09049]
* Kif5a (119803441): kinesin heavy chain isoform X1 [K10396; EC 5.6.1.3]
* Kif5b (119816354): kinesin-1 heavy chain isoform X1 [K10396; EC 5.6.1.3]
* Kif5c (119819571): kinesin heavy chain [K10396; EC 5.6.1.3]
* Ppp2r3a (119809096): serine/threonine-protein phosphatase 2A regulatory subunit B'' subunit alpha [K11583]
* Ppp2r3c (119818532): serine/threonine-protein phosphatase 2A regulatory subunit B'' subunit gamma isoform X1 [K11583]
* Ppp2r3b (119827484): serine/threonine-protein phosphatase 2A regulatory subunit B'' subunit beta isoform X1 [K11583]
* Ppp2r5c (119818479): serine/threonine-protein phosphatase 2A 56 kDa regulatory subunit gamma isoform isoform X1 [K11584]
* Ppp2r5e (119818916): serine/threonine-protein phosphatase 2A 56 kDa regulatory subunit epsilon isoform [K11584]
* Ppp2r5d (119822257): serine/threonine-protein phosphatase 2A 56 kDa regulatory subunit delta isoform isoform X1 [K11584]
* Ppp2r5b (119824016): serine/threonine-protein phosphatase 2A 56 kDa regulatory subunit beta isoform [K11584]
* Ppp2r5a (119827044): serine/threonine-protein phosphatase 2A 56 kDa regulatory subunit alpha isoform [K11584]
* Caly (119804840): neuron-specific vesicular protein calcyon [K15493]
* Ppp1r1b (119813015): protein phosphatase 1 regulatory subunit 1B isoform X1 [K15494]
* Prkcb (119822917): protein kinase C beta type isoform X1 [K19662; EC 2.7.11.13]
* Prkcg (119820784): protein kinase C gamma type [K19663; EC 2.7.11.13]

Name of this pathway: Dopaminergic synapse - Arvicola amphibius (Eurasian water vole)
KEGG pathway aamp04728
Class: Organismal Systems > Nervous system
